Organism: Candidatus Giovannonibacteria bacterium, genome GCA_016432405.1 (Other_Bacteria); 1 of 11 orthologous groups of one pathway present.

- NrdA, Ribonucleotide reductase alpha subunit (COG0209; EC 1.17.4.1): HYW15_03455 (QQG42533.1, 922 aa)
  a 2'-deoxyribonucleoside 5'-diphosphate + [thioredoxin]-disulfide + H2O = a ribonucleoside 5'-diphosphate + [thioredoxin]-dithiol
Not found in this genome: Cdd (COG0295), SsnA (COG0402), Upp (COG0035), PyrR (COG2065), Udk (COG0572), DeoA (COG0213), NrdB (COG0208), Tdk (COG1435), Udp (COG2820), URH1 (COG1957)

Pathway or system: Pyrimidine salvage.
